Nitrogen metabolism - Flavobacterium sediminilitoris
KEGG pathway fsd00910
Organism: Flavobacterium sediminilitoris (Prokaryotes > Bacteria > Bacteroidota > Flavobacterium)
Derived from the reference map by orthology, which does not show that the pathway is active here.
Class: Metabolism > Energy metabolism

Denitrification, nitrate => nitrogen (module M00529, partly present)
1) Nitrate <=> Nitrite. Nitrite + Acceptor + H2O <=> Nitrate + Reduced acceptor (R00798, EC 1.7.99.-). Catalysed by assimilatory nitrate reductase catalytic subunit: LXD69_15830.
2) Nitrite => Nitric oxide. Nitric oxide + H2O + Ferricytochrome c <=> Nitrite + Ferrocytochrome c + H+ (R00783, EC 1.7.2.1). Catalysed by nitrite reductase (NO-forming): nirK (LXD69_15945). Alternatively: Nitric oxide + H2O + Oxidized azurin <=> Nitrite + Reduced azurin + H+ (R00785, EC 1.7.2.1). Catalysed by nitrite reductase (NO-forming): nirK.
3) Nitric oxide => Nitrous oxide. 2 Nitric oxide + 2 Ferrocytochrome c + 2 H+ <=> Nitrous oxide + 2 Ferricytochrome c + H2O (R00294, EC 1.7.2.5). Catalysed by nitric oxide reductase subunit C: LXD69_15955; nitric oxide reductase subunit B: LXD69_15950, LXD69_16620.
4) Nitrous oxide => Nitrogen. Nitrogen + 2 Ferricytochrome c + H2O <=> Nitrous oxide + 2 Ferrocytochrome c + 2 H+ (R02804, EC 1.7.2.4). Catalysed by nitrous-oxide reductase: nosZ (LXD69_15755).

Further reactions
* Ammonia => L-Glutamine. ATP + L-Glutamate + Ammonia <=> ADP + Orthophosphate + L-Glutamine (R00253, EC 6.3.1.2). Catalysed by glutamine synthetase: LXD69_12105.
* L-Glutamate <=> Ammonia. L-Glutamate + NAD+ + H2O <=> 2-Oxoglutarate + Ammonia + NADH + H+ (R00243, EC 1.4.1.3). Catalysed by glutamate dehydrogenase (NAD(P)+): LXD69_07715.
* L-Glutamate <=> Ammonia. L-Glutamate + NADP+ + H2O <=> 2-Oxoglutarate + Ammonia + NADPH + H+ (R00248, EC 1.4.1.3, 1.4.1.4). Catalysed by glutamate dehydrogenase (NAD(P)+): LXD69_07715; glutamate dehydrogenase (NADP+): gdhA (LXD69_04405).
* CO2 => HCO3-. HCO3- + H+ <=> CO2 + H2O (R10092, EC 4.2.1.1). Catalysed by carbonic anhydrase: LXD69_12875, can (LXD69_12880); carbonic anhydrase: LXD69_07870.
* 2-Nitropropane => Nitrite. Ethylnitronate + Oxygen + Reduced FMN <=> Acetaldehyde + Nitrite + FMN + H2O (R00025, EC 1.13.12.16). Catalysed by nitronate monooxygenase: LXD69_13965.
* Nitrile => Ammonia. Nitrile + 2 H2O <=> Carboxylate + Ammonia (R00540, EC 3.5.5.1). Catalysed by nitrilase: LXD69_00055, LXD69_15390.

Other genes on the map
* LXD69_15840: MFS transporter [K02575]
* LXD69_15845: MFS transporter [K02575]
